# C5-Branched dibasic acid metabolism - Candidatus Bandiella euplotis
KEGG pathway bwf00660
Organism: Candidatus Bandiella euplotis (Prokaryotes > Bacteria > Alphaproteobacteria > Bandiella)
Derived from the reference map by orthology, which does not show that the pathway is active here.
Only part of this genome's gene assignments is listed here.
Class: Metabolism > Carbohydrate metabolism

Reactions
Itaconate <=> Itaconyl-CoA. ATP + Itaconate + CoA <=> ADP + Orthophosphate + Itaconyl-CoA (R02404, EC 6.2.1.5). Catalysed by succinyl-CoA synthetase alpha subunit: Bandiella_01527; succinyl-CoA synthetase beta subunit: Bandiella_01526.
